MapMan bin: Solute transport > porins > outer membrane porin (OEP24)
Species: Quercus lobata
Database: MapMan bin assignment (PLAZA 5.0)
Identifier: 24.4.4
Parent bin: Solute transport > porins

Genes assigned to this bin (2):
- LOC115949674 (outer envelope pore protein 24B, chloroplastic-like)
- LOC115974305 (outer envelope pore protein 24, chloroplastic-like)
